Phosphatidylinositol signaling pathway in Apis cerana cerana

Class: Signal transduction. Proteins placed by automatic annotation (unreviewed entries).

Other members. Genes: APICC_01426 (A0A2A3E3B5)
